Organism: Bos taurus
Source: TargetScanHuman 8.0
Method: default predictions from seed matches in 3' UTRs; a lower score predicts stronger repression; sites lie in this species' sequence aligned to the human 3' UTR, and genes are matched by the human symbol

Cumulative weighted context++ score -0.4 or lower (23):
AGO4, BCL2L12, COLEC12, CUL3, DAXX, DYNLL1, HOXC4, INIP, MSANTD3-TMEFF1, NDUFA2, NFKBID, NUP50, PAX6, PPP1R27, PSMA2, SLC25A3, SSR1, TARDBP, TESK2, TMEFF1, TMEM156, TSPAN18, ZBTB18

Score from -0.4 to -0.2 (103):
MOSPD1, ARFGAP2, SCYL1, GNL1, GRB10, SALL1, STRADB, METTL8, RPL36, LYSMD4, SELENOW, C16orf87, GLCE, VEGFC, ZFP36L1, SPRED3, HOXB5, CBLN2, SLC39A14, CLDN4, OTUD7B, CALR, NR2F2, MUC19, FZD10,
ANGEL2, DNAJB1, KPNA3, XPO1, BMPR1A, PHF6, ANAPC7, VSIG8, DCUN1D1, HDAC2, SOSTDC1, PPFIA3, TAFAZZIN, SAMD5, INTS13, HAS2, CTNND1, ST8SIA3, RAB30, GRSF1, ABCF3, ZFP69B, EMSY, HRK, H2AZ1,
ID2, CAMK2N1, EI24, DYNLL2, GABARAPL2, EPM2AIP1, VSNL1, RNF146, CDON, USP14, GAL3ST4, PHF14, C1RL, SSR3, LHX8, ITGB1, FGF7, POU3F3, ARX, GJD2, TRAPPC8, C3H1orf52, NFIB, MAF, PGAP3,
KCNJ13, FMNL2, TPT1, CD93, CPNE4, H2AX, CDC42SE1, PCBP2, ZNF24, CD80, WDR26, EFNB3, PUM2, DLG4, HIF1AN, FBXO42, SNN, SHISA9, ANP32B, SLC9A5, CNOT6, GALNT7, SYT13, RBPMS2, DLD,
ESCO1, TMED10, LHX2

Score weaker than -0.2, or not scored (240):
ETV6 KRTAP17-1 ATP2B1 WNT2B HTRA3 ANKS1A MSH6 GATAD2A CHEK2 STK40 DMWD NDC1 BMPR2 BRINP2 NECAB3 CERS4 SPRTN ZC3H10 OSTM1 XIAP KCND1 SLC5A3 KPNA4 IL6ST YWHAG
CELSR3 SORBS3 MFSD2A JOSD1 TYRO3 CSNK1A1 ZBTB20 AHSA2 CREB3L3 ARIH1 MPP2 PHC2 CHRDL1 TSKU RNF24 PPP6C NUP153 AUTS2 JPT1 RGP1 KLKB1 RICTOR FOSB TRIM46 FBXL15
CTDSPL2 HERPUD1 MYPN TBC1D12 SPRY3 RSPH3 OTP MIF4GD INTS3 CLTC RP11-195F19.5 UBFD1 RUSC1 PPP1R9B ELF3 PHF7 PPP2R2A BNC2 HP PLEKHA3 ARHGAP32 KLK12 WIPF2 CSRNP1 SOX12
METTL15 TOB1 CREBZF PIK3R1 CSDE1 AAK1 PWWP2A CHST11 RUNX1T1 BCL2L2 DPP8 ZNF804B S100PBP SMG1 SF3B3 FAM184A GNS UCKL1 C12orf73 NEMP2 WDR91 SOCS7 RIMS3 SLC25A16 LENG8
PPP1R10 SCN2B ARPC2 FBXL19 GTF3C2 GRIK3 PRKAB2 SYT14 PLAGL2 DLG3 TCEANC2 TCF7L1 ZEB1 CDK17 OSBPL8 ZSWIM6 NAA30 TERT OTUB2 KCNA6 KMT2A MLX PNPLA6 TENM4 LYPD3
DRP2 TMEM64 IL7R HPR ANK3 RAB35 APH1A CYB561D1 FBXL20 KCNB1 HBEGF PLEKHG3 ARMC8 C6orf132 PAK2 PTPRR DYRK2 RIMKLA NPEPPS KCNMB3 FNDC5 SLC35F1 RNF121 TOR1AIP2 NPAS1
PPP2R5E SEPTIN6 ADGRL2 HEYL YPEL3 RP11-770J1.4 MBNL3 TCF25 FRYL SPRY1 CAD IPMK VEZT HSPBAP1 RERE VGLL4 CACNA2D2 KLHL24 UBR1 SNX2 LMO4 FBXO45 BRWD1 GPD2 SMAD2
RP11-766F14.2 RCC2 TXLNG SCRT2 KALRN DENND5A WWTR1 FAM53C BACE1 ACTR10 LTBP4 TENM3 NIPBL RPS6KA4 BRPF1 NRXN1 NEK8 MTMR6 TSR1 SFPQ BTG2 WBP2 ETV1 DNMT3A SAR1A
SLC1A3 LPAR2 RBPJ SNX12 PDE3B MGA SUGP1 SLC1A2 TRAF1 KPNA6 PSME3 ZNF462 KMT2C ACTR1A EIF4E B3GAT1 ZFHX4 PITX1 IQGAP1 HM13 LCOR SFXN5 PRSS8 GRIK2 CDK19
IL1RAPL1 SLITRK5 TOR1B KIF5A CCNH PIP4K2C WWC2 MAP3K1 SMTN MEPCE PRR19 SEMA6A SOX6 NDUFC2-KCTD14 FLNB

microRNA family: miR-455-3p (seed CAGUCCA)
Members: bta-miR-455-3p GCAGUCCAUGGGCAUAUACACU
